A KEGG organism pathway
Organism: Mesocricetus auratus (golden hamster) (Eukaryotes > Animals > Mammals > Rodents)
Derived from the reference map by orthology, which does not show that the pathway is active here.

[Interactions and regulation (reference wiring, genes placed by orthology)]
* Tgfbr1/Tgfbr2 phosphorylates Smad2/Smad3.
* The complex of Sh3kbp1 + Sh3gl2 group (Sh3gl2, Sh3gl1, Sh3gl3, Sh3glb1, Sh3glb2) + Cbl/Cblb/Cblc binds Egfr group (Egfr, Pdgfra, Fgfr2, Fgfr3, Fgfr4, Igf1r).
* The complex of Epn1/Epn2/Epn3 + Eps15/Eps15l1 binds Egfr group.
* The complex of Clta/Cltb/Cltc + Ap2a1 group (Ap2a1, Ap2a2, Ap2b1, Ap2m1, Ap2s1) binds Ehd2.
* Cbl group (Cbl, Cblb, Cblc, Nedd4, Nedd4l, Mdm2, Traf6, Rnf41, Itch, Smurf2, Smurf1, Wwp1, 121134106 [MDM2]) ubiquitinates Egfr group.
* The complex of Ldlrap1 + Dab2 binds Ldlr.
* The complex of Grk1 group (Grk1, Grk2, Grk3, Grk6, Grk5, Grk4) + Arrb1/Arrb2 phosphorylates Cxcr2 group (Cxcr2, Cxcr4, 101833790 [CCR5], 101823543 [CXCR1]).
* Rhoa/101833518 [RHOA] binds Il2ra/Il2rb/Il2rg.
* Src phosphorylates Cav1/Cav2/Cav3.
* Ehd3 binds Rbsn.
* Rbsn binds Rab4a and Ehd1.
* Rab4a binds Rufy1/Rufy2.
* Ehd1 binds Rab11fip2/Rab11fip5/Rab11fip1.
* Rab11fip2/Rab11fip5/Rab11fip1 binds Rab11a/Rab11b.
* Vps45 binds Rbsn.
* Chmp5 binds Vps4b/Vps4a.
* Vps4b/Vps4a binds Vta1.
* Chmp7 binds Chmp4b/Chmp4c.
* Chmp4b/Chmp4c binds Pdcd6ip.
* Chmp1a group (Chmp1a, Chmp1b, 101823526 [CHMP1], 101830367 [CHMP1]) binds the complex of Vps4b/Vps4a + Vta1 and Chmp2a/Chmp2b.
* Hgs binds Stam2/Stam.
* Mvb12b/Mvb12a binds Pdcd6ip.

[Genes]
* Pip5k1b (101829744): phosphatidylinositol 4-phosphate 5-kinase type-1 beta isoform X1 [K00889; EC 2.7.1.68]
* Pip5k1c (101836144): phosphatidylinositol 4-phosphate 5-kinase type-1 gamma isoform X1 [K00889; EC 2.7.1.68]
* Pip5k1a (106022343): phosphatidylinositol 4-phosphate 5-kinase type-1 alpha isoform X1 [K00889; EC 2.7.1.68]
* Grk1 (101839768): rhodopsin kinase GRK1 [K00909; EC 2.7.11.14]
* Grk2 (101825875): beta-adrenergic receptor kinase 1 [K00910; EC 2.7.11.15]
* Grk3 (101842273): LOW QUALITY PROTEIN: beta-adrenergic receptor kinase 2 [K00910; EC 2.7.11.15]
* Pld1 (101827579): phospholipase D1 isoform X1 [K01115; EC 3.1.4.4]
* Pld2 (101842050): phospholipase D2 [K01115; EC 3.1.4.4]
* Dnm3 (101822471): dynamin-3 isoform X7 [K01528; EC 3.6.5.5]
* Dnm1 (101831825): dynamin-1 isoform X1 [K01528; EC 3.6.5.5]
* Hras (101838968): GTPase HRas isoform X1 [K02833]
* Traf6 (101830563): TNF receptor-associated factor 6 [K03175; EC 2.3.2.27]
* 101828609: heat shock 70 kDa protein 1-like [K03283]
* 101830239: heat shock 70 kDa protein 1A [K03283]
* Hspa8 (101844643): heat shock cognate 71 kDa protein [K03283]
* 121134227: heat shock 70 kDa protein 1A [K03283]
* 121140148: LOW QUALITY PROTEIN: heat shock cognate 71 kDa protein-like [K03283]
* 101823543: C-X-C chemokine receptor type 1 [K04175]
* 101833790: C-C chemokine receptor type 5 [K04180]
* Cxcr4 (101843789): C-X-C chemokine receptor type 4 isoform X1 [K04189]
* Pard3 (101831084): partitioning defective protein 3 [K04237]
* Egfr (101838749): epidermal growth factor receptor isoform X2 [K04361; EC 2.7.10.1]
* Pdgfra (101822506): platelet-derived growth factor receptor alpha isoform X2 [K04363; EC 2.7.10.1]
* Tgfbr2 (101841725): TGF-beta receptor type-2 isoform X2 [K04388; EC 2.7.11.30]
* 101824325: cell division control protein 42 homolog [K04393]
* Cdc42 (101826731): cell division control protein 42 homolog isoform X1 [K04393]
* Arrb1 (101830519): beta-arrestin-1 isoform X3 [K04439]
* Arrb2 (101837931): beta-arrestin-2 isoform X1 [K04439]
* Smad2 (101831324): mothers against decapentaplegic homolog 2 [K04500]
* Rhoa (101831918): transforming protein RhoA [K04513]
* 101833518: transforming protein RhoA-like [K04513]
* Clta (101826200): clathrin light chain A isoform X1 [K04644]
* Cltb (101827944): clathrin light chain B isoform X1 [K04645]
* Cltc (101822493): clathrin heavy chain 1 isoform X2 [K04646]
* Tgfbr1 (101839669): TGF-beta receptor type-1 isoform X1 [K04674; EC 2.7.11.30]
* Smurf2 (101831395): E3 ubiquitin-protein ligase SMURF2 [K04678; EC 2.3.2.26]
* Smurf1 (101838251): E3 ubiquitin-protein ligase SMURF1 isoform X1 [K04678; EC 2.3.2.26]
* Zfyve16 (101834422): MAD, mothers against decapentaplegic interacting protein [K04679]
* Zfyve9 (101837423): MAD, mothers against decapentaplegic interacting protein [K04679]
* Stam2 (101822646): signal transducing adapter molecule 2 isoform X1 [K04705]
* Stam (101824557): signal transducing adapter molecule 1 [K04705]
* Cbl (101827577): LOW QUALITY PROTEIN: E3 ubiquitin-protein ligase CBL [K04707; EC 2.3.2.27]
* Cxcr2 (101823808): C-X-C chemokine receptor type 2 [K05050]
* Il2ra (101838934): interleukin-2 receptor subunit alpha [K05068]
* Il2rb (101831461): interleukin-2 receptor subunit beta isoform X1 [K05069]
* Il2rg (101824015): cytokine receptor common subunit gamma isoform X1 [K05070]
* Igf1r (101825606): insulin-like growth factor 1 receptor [K05087; EC 2.7.10.1]
* Fgfr2 (101837200): fibroblast growth factor receptor 2 isoform X1 [K05093; EC 2.7.10.1]
* Fgfr3 (101826351): fibroblast growth factor receptor 3 isoform X6 [K05094; EC 2.7.10.1]
* Fgfr4 (101828736): LOW QUALITY PROTEIN: fibroblast growth factor receptor 4 [K05095; EC 2.7.10.1]
* Itch (101830914): E3 ubiquitin-protein ligase Itchy homolog [K05632; EC 2.3.2.26]
* Wwp1 (101843456): NEDD4-like E3 ubiquitin-protein ligase WWP1 isoform X1 [K05633; EC 2.3.2.26]
* Src (101834139): proto-oncogene tyrosine-protein kinase Src isoform X1 [K05704; EC 2.7.10.2]
* Git1 (101835338): ARF GTPase-activating protein GIT1 isoform X1 [K05737]
* Arpc5 (101828540): actin-related protein 2/3 complex subunit 5 [K05754]
* Arpc5l (101839329): actin-related protein 2/3 complex subunit 5-like protein [K05754]
* 121134507: actin-related protein 2/3 complex subunit 5-like protein [K05754]
* Arpc4 (106020795): actin-related protein 2/3 complex subunit 4 isoform X1 [K05755]
* Arpc3 (106021988): actin-related protein 2/3 complex subunit 3 [K05756]
* Arpc1b (101834036): actin-related protein 2/3 complex subunit 1B [K05757]
* Arpc1a (101837985): actin-related protein 2/3 complex subunit 1A isoform X1 [K05757]
* 101842172: LOW QUALITY PROTEIN: actin-related protein 2/3 complex subunit 1B-like [K05757]
* 101844152: LOW QUALITY PROTEIN: actin-related protein 2/3 complex subunit 1B-like [K05757]
* Arpc2 (101822925): actin-related protein 2/3 complex subunit 2 [K05758]
* Prkci (101824948): protein kinase C iota type [K06069; EC 2.7.11.13]
* Pard6g (101825182): partitioning defective protein 6 [K06093]
* Pard6a (101830878): partitioning defective protein 6 [K06093]
* Pard6b (101844393): partitioning defective protein 6 [K06093]
* Cav1 (101825769): caveolin-1 isoform X1 [K06278]
* Tfrc (101833501): transferrin receptor protein 1 [K06503]
* Igf2r (101839699): LOW QUALITY PROTEIN: cation-independent mannose-6-phosphate receptor [K06564]
* Mdm2 (101833011): E3 ubiquitin-protein ligase Mdm2 [K06643; EC 2.3.2.27]
* 121134106: LOW QUALITY PROTEIN: E3 ubiquitin-protein ligase Mdm2-like [K06643; EC 2.3.2.27]
* 101822540: HLA class I histocompatibility antigen, A alpha chain-like [K06751]
* 101822814: saoe class I histocompatibility antigen, C alpha chain isoform X1 [K06751]
* 101823249: H-2 class I histocompatibility antigen, Q10 alpha chain isoform X1 [K06751]
* 101826335: saoe class I histocompatibility antigen, A alpha chain [K06751]
* 101827117: saoe class I histocompatibility antigen, C alpha chain-like [K06751]
* 101827385: class I histocompatibility antigen, Gogo-A*0501 alpha chain-like [K06751]
* 101827397: patr class I histocompatibility antigen, A-126 alpha chain-like [K06751]
* 101829498: HLA class I histocompatibility antigen, alpha chain F [K06751]
* 101829769: saoe class I histocompatibility antigen, C alpha chain [K06751]
* 101830304: H-2 class I histocompatibility antigen, alpha chain-like [K06751]
* 101830573: H-2 class I histocompatibility antigen, Q10 alpha chain-like isoform X1 [K06751]
* 101831377: H-2 class I histocompatibility antigen, Q10 alpha chain isoform X1 [K06751]
* 101831640: patr class I histocompatibility antigen, A-2 alpha chain-like isoform X3 [K06751]
* 101831914: H-2 class I histocompatibility antigen, alpha chain-like isoform X1 [K06751]
* 101832429: LOW QUALITY PROTEIN: H-2 class I histocompatibility antigen, Q9 alpha chain [K06751]
* 101832695: H-2 class I histocompatibility antigen, D-37 alpha chain isoform X1 [K06751]
* 101835748: H-2 class I histocompatibility antigen, D-K alpha chain-like isoform X1 [K06751]
* 101836270: H-2 class I histocompatibility antigen, Q10 alpha chain-like [K06751]
* 101837025: H-2 class I histocompatibility antigen, Q10 alpha chain-like isoform X1 [K06751]
* 106020750: patr class I histocompatibility antigen, CH28 alpha chain-like [K06751]
* 106022645: H-2 class I histocompatibility antigen, D-P alpha chain-like [K06751]
* 106022689: H-2 class I histocompatibility antigen, Q10 alpha chain isoform X1 [K06751]
* 106023121: H-2 class I histocompatibility antigen, Q10 alpha chain-like isoform X1 [K06751]
* 110343676: H-2 class I histocompatibility antigen, L-D alpha chain-like [K06751]
* 121132772: H-2 class I histocompatibility antigen, Q10 alpha chain-like isoform X1 [K06751]
* 121134233: class I histocompatibility antigen, Gogo-OKO alpha chain-like [K06751]
* 121134329: H-2 class I histocompatibility antigen, Q10 alpha chain-like isoform X1 [K06751]
* 121134364: patr class I histocompatibility antigen, A-2 alpha chain-like [K06751]
* 121134365: class I histocompatibility antigen, Gogo-B*0101 alpha chain-like [K06751]
* 121134366: class I histocompatibility antigen, B alpha chain-like [K06751]
* 121134367: patr class I histocompatibility antigen, A-126 alpha chain-like [K06751]
* 121134368: class I histocompatibility antigen, Gogo-A*0101 alpha chain-like [K06751]
* 121134370: class I histocompatibility antigen, Gogo-A*0501 alpha chain-like [K06751]
* 121134375: H-2 class I histocompatibility antigen, D-D alpha chain-like [K06751]
* 121138056: patr class I histocompatibility antigen, A-126 alpha chain-like [K06751]
* 121138057: class I histocompatibility antigen, Gogo-A*0101 alpha chain-like [K06751]
* 121138192: patr class I histocompatibility antigen, A-126 alpha chain-like [K06751]
* 121138339: RT1 class I histocompatibility antigen, AA alpha chain-like [K06751]
* 121138458: H-2 class I histocompatibility antigen, alpha chain-like [K06751]
* 121138587: H-2 class I histocompatibility antigen, alpha chain-like [K06751]
* Rab35 (101834748): ras-related protein Rab-35 isoform X1 [K07876]
* Rab4a (101844604): ras-related protein Rab-4A [K07879]
* Rab5a (101838485): ras-related protein Rab-5A [K07887]
* Rab5b (101822596): ras-related protein Rab-5B [K07888]
* Rab5c (101833039): ras-related protein Rab-5C [K07889]
* Rab31 (101826378): ras-related protein Rab-31 isoform X1 [K07891]
* Rab22a (101832547): ras-related protein Rab-22A isoform X2 [K07891]
* Rab7a (101839102): ras-related protein Rab-7a [K07897; EC 3.6.5.2]
* Rab8a (101830835): ras-related protein Rab-8A [K07901]
* Rab10 (101824809): ras-related protein Rab-10 [K07903]
* Rab11a (101829175): ras-related protein Rab-11A [K07904]
* Rab11b (101841380): ras-related protein Rab-11B isoform X1 [K07905]
* Arf1 (101825902): ADP-ribosylation factor 1 [K07937]
* 101830505: ADP-ribosylation factor 2 [K07937]
* Arf3 (101837927): ADP-ribosylation factor 3 [K07938]
* Arf4 (101834740): ADP-ribosylation factor 4 [K07939]
* Arf5 (101835521): ADP-ribosylation factor 5 [K07940]
* 101830717: ADP-ribosylation factor 6-like [K07941]
* Arf6 (101837062): ADP-ribosylation factor 6 [K07941]
* Grk6 (101828206): G protein-coupled receptor kinase 6 isoform X2 [K08291; EC 2.7.11.16]
* Grk5 (101834234): G protein-coupled receptor kinase 5 [K08291; EC 2.7.11.16]
* Grk4 (101843576): G protein-coupled receptor kinase 4 isoform X1 [K08291; EC 2.7.11.16]
* Dnajc6 (101843917): putative tyrosine-protein phosphatase auxilin isoform X1 [K09526]
* Pml (101822740): protein PML isoform X1 [K10054; EC 2.3.2.-]
* Capza3 (101830068): F-actin-capping protein subunit alpha-3 [K10364]
* Capza2 (101832305): F-actin-capping protein subunit alpha-2 [K10364]
* Capza1 (101838413): F-actin-capping protein subunit alpha-1 [K10364]
* Capzb (101834920): F-actin-capping protein subunit beta isoform X4 [K10365]
* Kif5a (101836055): kinesin heavy chain isoform X2 [K10396; EC 5.6.1.3]
* Kif5c (101838569): kinesin heavy chain [K10396; EC 5.6.1.3]
* Kif5b (101839615): kinesin-1 heavy chain [K10396; EC 5.6.1.3]
* Nedd4 (101841351): E3 ubiquitin-protein ligase NEDD4 isoform X1 [K10591; EC 2.3.2.26]
* Sh3gl2 (101827475): endophilin-A1 [K11247]
* Sh3gl1 (101833870): endophilin-A2 [K11247]
* Sh3gl3 (101837713): endophilin-A3 isoform X2 [K11247]
* Sh3glb1 (101822783): endophilin-B1 isoform X1 [K11248]
* Ap2a1 (101829481): AP-2 complex subunit alpha-1 isoform X1 [K11824]
* Ap2a2 (101833204): AP-2 complex subunit alpha-2 isoform X1 [K11824]
* Ap2b1 (101833520): AP-2 complex subunit beta isoform X2 [K11825]
* Ap2m1 (101832974): AP-2 complex subunit mu isoform X2 [K11826]
* Ap2s1 (101824656): AP-2 complex subunit sigma isoform X2 [K11827]
* Usp8 (101843466): ubiquitin carboxyl-terminal hydrolase 8 isoform X1 [K11839; EC 3.4.19.12]
* Stambp (101836801): STAM-binding protein [K11866; EC 3.4.19.12]
* 121136191: STAM-binding protein-like [K11866; EC 3.4.19.12]
* 121136717: STAM-binding protein-like [K11866; EC 3.4.19.12]
* Rnf41 (101825425): E3 ubiquitin-protein ligase NRDP1 isoform X2 [K11981; EC 2.3.2.27]
* Hgs (101839995): hepatocyte growth factor-regulated tyrosine kinase substrate isoform X1 [K12182]
* Tsg101 (101838991): tumor susceptibility gene 101 protein isoform X1 [K12183]
* Vps28 (101841234): vacuolar protein sorting-associated protein 28 homolog [K12184]
* Vps37b (101826912): vacuolar protein sorting-associated protein 37B [K12185]
* Vps37a (101836589): vacuolar protein sorting-associated protein 37A [K12185]
* Vps37c (101839777): vacuolar protein sorting-associated protein 37C isoform X2 [K12185]
* Vps37d (101840749): LOW QUALITY PROTEIN: vacuolar protein sorting-associated protein 37D [K12185]
* Mvb12b (101836922): multivesicular body subunit 12B isoform X1 [K12186]
* Mvb12a (101840605): multivesicular body subunit 12A [K12186]
* Snf8 (101827506): vacuolar-sorting protein SNF8 [K12188]
* Vps25 (101829330): vacuolar protein-sorting-associated protein 25 [K12189]
* Vps36 (101836337): vacuolar protein-sorting-associated protein 36 [K12190]
* Chmp2a (101844092): charged multivesicular body protein 2a [K12191]
* Chmp2b (101844089): charged multivesicular body protein 2b [K12192]
* 106021602: charged multivesicular body protein 3 isoform X1 [K12193]
* Chmp4b (101823953): charged multivesicular body protein 4b [K12194]
* Chmp6 (101844729): charged multivesicular body protein 6 isoform X1 [K12195]
* Vps4b (101831032): vacuolar protein sorting-associated protein 4B [K12196]
* Vps4a (101838239): vacuolar protein sorting-associated protein 4A [K12196]
* 101823526: charged multivesicular body protein 1b-2-like [K12197]
* Chmp1a (101827762): charged multivesicular body protein 1a [K12197]
* Chmp1b (101830167): charged multivesicular body protein 1b [K12197]
* 101830367: charged multivesicular body protein 1b-2 [K12197]
* Chmp5 (101824191): charged multivesicular body protein 5 [K12198]
* Vta1 (101839176): vacuolar protein sorting-associated protein VTA1 homolog [K12199]
* Pdcd6ip (101834192): programmed cell death 6-interacting protein isoform X1 [K12200]
* Ehd2 (101830298): EH domain-containing protein 2 [K12469]
* Sh3kbp1 (101830870): SH3 domain-containing kinase-binding protein 1 isoform X1 [K12470]
* Epn1 (101825269): epsin-1 isoform X1 [K12471]
* Epn2 (101827478): epsin-2 isoform X1 [K12471]
* Epn3 (101841810): epsin-3 isoform X2 [K12471]
* Eps15 (101830236): epidermal growth factor receptor substrate 15 isoform X4 [K12472]
* Eps15l1 (101836779): epidermal growth factor receptor substrate 15-like 1 isoform X1 [K12472]
* Ldlr (101828208): low-density lipoprotein receptor isoform X1 [K12473]
* Ldlrap1 (101835344): low density lipoprotein receptor adapter protein 1 [K12474]
* Dab2 (101833772): disabled homolog 2 isoform X1 [K12475]
* Ehd3 (101830783): LOW QUALITY PROTEIN: EH domain-containing protein 3 [K12476]
* Ehd4 (101832151): EH domain-containing protein 4 [K12477]
* Eea1 (101837128): early endosome antigen 1 [K12478]
* Vps45 (101822615): vacuolar protein sorting-associated protein 45 isoform X1 [K12479]
* Rabep1 (101835137): rab GTPase-binding effector protein 1 isoform X1 [K12480]
* Rbsn (101839648): rabenosyn-5 [K12481]
* Rufy1 (101827495): RUN and FYVE domain-containing protein 1 isoform X1 [K12482]
* Rufy2 (101838575): RUN and FYVE domain-containing protein 2 isoform X1 [K12482]
* Ehd1 (101843536): EH domain-containing protein 1 [K12483]
* Rab11fip2 (101831897): rab11 family-interacting protein 2 isoform X4 [K12484]
* Rab11fip5 (101839647): rab11 family-interacting protein 5 isoform X1 [K12484]
* Rab11fip1 (101840712): rab11 family-interacting protein 1 isoform X1 [K12484]
* Rab11fip3 (101829736): rab11 family-interacting protein 3 isoform X1 [K12485]
* Rab11fip4 (101844307): rab11 family-interacting protein 4 isoform X1 [K12485]
* Smap1 (101832246): stromal membrane-associated protein 1 isoform X1 [K12486]
* Smap2 (101839068): stromal membrane-associated protein 2 isoform X1 [K12486]
* 101844280: stromal membrane-associated protein 1-like [K12486]
* Git2 (101827520): LOW QUALITY PROTEIN: ARF GTPase-activating protein GIT2 [K12487]
* Asap3 (101825166): LOW QUALITY PROTEIN: arf-GAP with SH3 domain, ANK repeat and PH domain-containing protein 3 [K12488]
* Asap1 (101826902): arf-GAP with SH3 domain, ANK repeat and PH domain-containing protein 1 isoform X1 [K12488]
* Asap2 (101834662): arf-GAP with SH3 domain, ANK repeat and PH domain-containing protein 2 isoform X1 [K12488]
* Acap3 (101834122): arf-GAP with coiled-coil, ANK repeat and PH domain-containing protein 3 isoform X1 [K12489]
* Acap2 (101838480): arf-GAP with coiled-coil, ANK repeat and PH domain-containing protein 2 isoform X1 [K12489]
* Acap1 (101840525): arf-GAP with coiled-coil, ANK repeat and PH domain-containing protein 1 isoform X1 [K12489]
* Arap3 (101826958): LOW QUALITY PROTEIN: arf-GAP with Rho-GAP domain, ANK repeat and PH domain-containing protein 3 [K12490]
* Agap3 (101835127): LOW QUALITY PROTEIN: arf-GAP with GTPase, ANK repeat and PH domain-containing protein 3 [K12491]
* Agap1 (101839678): arf-GAP with GTPase, ANK repeat and PH domain-containing protein 1 isoform X8 [K12491]
* Arfgap1 (101839830): ADP-ribosylation factor GTPase-activating protein 1 isoform X1 [K12492]
* Arfgap3 (101822638): ADP-ribosylation factor GTPase-activating protein 3 isoform X2 [K12493]
* Arfgap2 (101841672): ADP-ribosylation factor GTPase-activating protein 2 isoform X2 [K12493]
* Psd (101825961): PH and SEC7 domain-containing protein 1 isoform X1 [K12494]
* Psd2 (101827283): PH and SEC7 domain-containing protein 2 isoform X1 [K12494]
* Psd3 (101828196): PH and SEC7 domain-containing protein 3 isoform X1 [K12494]
* Psd4 (101837633): PH and SEC7 domain-containing protein 4 isoform X1 [K12494]
* Iqsec3 (101826942): IQ motif and SEC7 domain-containing protein 3 isoform X1 [K12495]
* Iqsec1 (101837325): IQ motif and SEC7 domain-containing protein 1 isoform X11 [K12495]
* Iqsec2 (101842474): IQ motif and SEC7 domain-containing protein 2 isoform X1 [K12495]
* Bin1 (101832587): myc box-dependent-interacting protein 1 isoform X1 [K12562]
* Amph (101834895): amphiphysin isoform X3 [K12562]
* Cav2 (106020726): caveolin-2 isoform X1 [K12958]
* Cav3 (101834069): caveolin-3 [K12959]
* Nedd4l (101827592): E3 ubiquitin-protein ligase NEDD4-like isoform X1 [K13305; EC 2.3.2.26]
* 101841460: folate receptor alpha [K13649]
* 121144280: folate receptor beta-like isoform X1 [K13649]
* Pip5kl1 (121136051): LOW QUALITY PROTEIN: phosphatidylinositol 4-phosphate 5-kinase-like protein 1 [K13712; EC 2.7.1.68]
* 121138360: LOW QUALITY PROTEIN: phosphatidylinositol 4-phosphate 5-kinase-like protein 1 [K13712; EC 2.7.1.68]
* Chmp7 (101822836): charged multivesicular body protein 7 [K15053]
* Actr2 (101826442): actin-related protein 2 isoform X1 [K17260]
* 121134007: LOW QUALITY PROTEIN: actin-related protein 2-like [K17260]
* Agap2 (101838685): arf-GAP with GTPase, ANK repeat and PH domain-containing protein 2 isoform X1 [K17848]
* Snx2 (101826085): sorting nexin-2 isoform X1 [K17917]
* Snx1 (101843412): sorting nexin-1 isoform X1 [K17917]
* Snx12 (101822507): sorting nexin-12 isoform X2 [K17918]
* Snx3 (101825574): sorting nexin-3 [K17918]
* Snx4 (101831222): LOW QUALITY PROTEIN: sorting nexin-4 [K17919]
* Snx5 (101834618): sorting nexin-5 isoform X1 [K17920]
* Snx6 (101841019): sorting nexin-6 isoform X1 [K17920]
* Snx32 (121133913): LOW QUALITY PROTEIN: sorting nexin-32 [K17920]
* Arap1 (101838859): arf-GAP with Rho-GAP domain, ANK repeat and PH domain-containing protein 1 isoform X2 [K18439]
* Arap2 (101832458): arf-GAP with Rho-GAP domain, ANK repeat and PH domain-containing protein 2 isoform X1 [K18440]
* Cyth4 (101825117): cytohesin-4 isoform X1 [K18441]
* Cyth1 (101827044): cytohesin-1 isoform X1 [K18441]
* Cyth2 (101838172): cytohesin-2 isoform X1 [K18441]
* Cyth3 (101840198): cytohesin-3 isoform X1 [K18441]
* Arfgef1 (101830403): brefeldin A-inhibited guanine nucleotide-exchange protein 1 isoform X1 [K18442]
* Arfgef2 (101840187): brefeldin A-inhibited guanine nucleotide-exchange protein 2 [K18442]
* Gbf1 (101832754): Golgi-specific brefeldin A-resistance guanine nucleotide exchange factor 1 isoform X1 [K18443]
* Washc1 (101825155): WASH complex subunit 1 isoform X2 [K18461]
* Washc2c (101827816): LOW QUALITY PROTEIN: WASH complex subunit 2C [K18462]
* Washc3 (101824333): WASH complex subunit 3 isoform X2 [K18463]
* Washc5 (101833541): WASH complex subunit 5 [K18464]
* Washc4 (101826739): WASH complex subunit 4 isoform X1 [K18465]
* Vps26a (101839114): vacuolar protein sorting-associated protein 26A isoform X2 [K18466]
* Vps26b (101840575): vacuolar protein sorting-associated protein 26B [K18466]
* 101841705: LOW QUALITY PROTEIN: vacuolar protein sorting-associated protein 26A-like [K18466]
* Vps29 (101830805): vacuolar protein sorting-associated protein 29 isoform X1 [K18467]
* Vps35 (101842934): vacuolar protein sorting-associated protein 35 [K18468]
* Actr3 (101830266): actin-related protein 3 [K18584]
* Actr3b (101833801): actin-related protein 3B isoform X1 [K18584]
* Prkcz (101837450): LOW QUALITY PROTEIN: protein kinase C zeta type [K18952; EC 2.7.11.13]
* Spart (101844470): spartin [K19366]
* Spg21 (101824356): maspardin [K19367]
* Zfyve27 (101844431): protrudin [K19368]
* Wipf2 (101825150): WAS/WASL-interacting protein family member 2 [K19475]
* Wipf1 (101833972): WAS/WASL-interacting protein family member 1 [K19475]
* Wipf3 (101836627): WAS/WASL-interacting protein family member 3 isoform X1 [K19475]
* Ist1 (101841719): vacuolar protein sorting-associated protein IST1 [K19476]
* Sh3glb2 (101828414): endophilin-B2 isoform X7 [K21269]
* Cblb (101826106): E3 ubiquitin-protein ligase CBL-B isoform X1 [K22517; EC 2.3.2.27]
* Cblc (101840606): LOW QUALITY PROTEIN: E3 ubiquitin-protein ligase CBL-C [K22518; EC 2.3.2.27]
* Dnm2 (101842629): dynamin-2 isoform X1 [K23484; EC 3.6.5.5]
* Smad3 (101831942): LOW QUALITY PROTEIN: mothers against decapentaplegic homolog 3 [K23605]
* Wasl (101833691): LOW QUALITY PROTEIN: neural Wiskott-Aldrich syndrome protein [K23612]
* Chmp4c (101842489): charged multivesicular body protein 4c [K24782]

This pathway is Endocytosis - Mesocricetus auratus (golden hamster).
KEGG pathway maua04144
Class: Cellular Processes > Transport and catabolism

Endocytosis is a mechanism for cells to remove ligands, nutrients, and plasma membrane (PM) proteins, and lipids from the cell surface, bringing them into the cell interior. Transmembrane proteins entering through clathrin-dependent endocytosis (CDE) have sequences in their cytoplasmic domains that bind to the APs (adaptor-related protein complexes) and enable their rapid removal from the PM. In addition to APs and clathrin, there are numerous accessory proteins including dynamin. Depending on the various proteins that enter the endosome membrane, these cargoes are sorted to distinct destinations. Some cargoes, such as nutrient receptors, are recycled back to the PM. Ubiquitylated membrane proteins, such as activated growth-factor receptors, are sorted into intraluminal vesicles and eventually end up in the lysosome lumen via multivesicular endosomes (MVEs). There are distinct mechanisms of clathrin-independent endocytosis (CIE) depending upon the cargo and the cell type.
